# Multi-process regulation > calcium-dependent signalling > calcium sensor and kinase (CCaMK)

Organism: Oryza alta
Source: MapMan bin assignment (PLAZA 5.0)

Genes assigned to this bin (2):
- GWHGAZTO035486
- GWHGAZTO084395

Identifier: 27.7.5
Parent bin: Multi-process regulation > calcium-dependent signalling
